Organism: Citrus clementina
Source: MapMan bin assignment (PLAZA 5.0)

Genes assigned to this bin (1):
- LOC18047215 (phosphatidylinositol N-acetylglucosaminyltransferase subunit P)

MapMan bin: Protein modification > lipidation > glycophosphatidylinositol (GPI) anchor addition > GPI pre-assembly > GPI N-acetylglucosamine transferase complex > component PIG-P
Identifier: 18.3.4.1.1.4
Parent bin: Protein modification > lipidation > glycophosphatidylinositol (GPI) anchor addition > GPI pre-assembly > GPI N-acetylglucosamine transferase complex
